Galactose metabolism in Dorea longicatena

Class: Carbohydrate metabolism. Proteins placed by automatic annotation (unreviewed entries).

Member: galactokinase (EC 2.7.1.6). Genes: galK (DW265_11390, A0A414SRZ0)
  alpha-D-galactose + ATP = alpha-D-galactose 1-phosphate + ADP + H(+) [RHEA:13553]
Member: UDP-glucose--hexose-1-phosphate uridylyltransferase (EC 2.7.7.12). Genes: galT (DW265_11385, A0A414SS04)
  alpha-D-galactose 1-phosphate + UDP-alpha-D-glucose = alpha-D-glucose 1-phosphate + UDP-alpha-D-galactose [RHEA:13989]
Member: UDP-glucose 4-epimerase (EC 5.1.3.2). Genes: galE (DW265_11815, A0A173XHC1), galE (DW265_10530, A0A174RX56)
  UDP-alpha-D-glucose = UDP-alpha-D-galactose [RHEA:22168]
